Organism: Zea mays

Ligands in cell-cell communication lists:
- A0A3L6DGR3: listed by PlantPhoneDB; from orthologs
- B4F8L6: listed by PlantPhoneDB; from orthologs
- B6U2N5: listed by PlantPhoneDB; from orthologs

Receptor: LOC103650969